AGORA2 Staphylococcus lentus ERR2221130: Glycolysis/gluconeogenesis
Organism: Staphylococcus lentus ERR2221130
33 reactions and 39 genes.

reaction | equation | compartment | EC | gene rule | PMID
6-phospho-beta-glucosidase | Water + Salicin 6-phosphate => 2-(Hydroxymethyl)phenol + D-Glucose 6-phosphate | cytosol | 3.2.1.86 | ERR2221130.contigs.RAST.CDS.1732 or ERR2221130.contigs.RAST.CDS.1362 or ERR2221130.contigs.RAST.CDS.1731 or ERR2221130.contigs.RAST.CDS.542 or ERR2221130.contigs.RAST.CDS.1378 or ERR2221130.contigs.RAST.CDS.2282 | -
alpha-D-Glucose 6-phosphate ketol-isomerase | D-Glucose 6-phosphate <=> beta-D-glucose 6-phosphate | cytosol | 5.3.1.9 | ERR2221130.contigs.RAST.CDS.1246 | -
beta-D-Glucose 6-phosphate ketol-isomerase | beta-D-glucose 6-phosphate <=> D-Fructose 6-phosphate | cytosol | 5.3.1.9 | ERR2221130.contigs.RAST.CDS.1246 | -
Phosphofructokinase | ATP + D-Fructose 6-phosphate => ADP + D-Fructose 1,6-bisphosphate + proton | cytosol | 2.7.1.11 | ERR2221130.contigs.RAST.CDS.895 | -
Fructose-Bisphosphate Aldolase | D-Fructose 1,6-bisphosphate <=> Dihydroxyacetone phosphate + Glyceraldehyde 3-phosphate | cytosol | 4.1.2.13 | (ERR2221130.contigs.RAST.CDS.525 or ERR2221130.contigs.RAST.CDS.1912 or ERR2221130.contigs.RAST.CDS.1725) or ERR2221130.contigs.RAST.CDS.1437 | -
Triose-Phosphate Isomerase | Dihydroxyacetone phosphate <=> Glyceraldehyde 3-phosphate | cytosol | 5.3.1.1 | ERR2221130.contigs.RAST.CDS.428 | -
Glyceraldehyde-3-Phosphate Dehydrogenase | Glyceraldehyde 3-phosphate + Nicotinamide adenine dinucleotide + hydrogenphosphate <=> 3-Phospho-D-glyceroyl phosphate + proton + Nicotinamide adenine dinucleotide - reduced | cytosol | 1.2.1.12, 1.2.1.59 | ERR2221130.contigs.RAST.CDS.430 | -
Acylphosphatase | 3-Phospho-D-glyceroyl phosphate + Water => 3-Phospho-D-glycerate + proton + hydrogenphosphate | cytosol | 3.6.1.7 | ERR2221130.contigs.RAST.CDS.417 | -
Phosphoglycerate Kinase | 3-Phospho-D-glycerate + ATP <=> 3-Phospho-D-glyceroyl phosphate + ADP | cytosol | 2.7.2.3 | ERR2221130.contigs.RAST.CDS.429 | -
D-Glyceraldehyde-3-phosphate:NADP+ oxidoreductase(phosphorylating) | Glyceraldehyde 3-phosphate + Nicotinamide adenine dinucleotide phosphate + hydrogenphosphate <=> 3-Phospho-D-glyceroyl phosphate + proton + Nicotinamide adenine dinucleotide phosphate - reduced | cytosol | 1.2.1.13, 1.2.1.59 | ERR2221130.contigs.RAST.CDS.1979 | -
Phosphoglycerate Mutase | D-Glycerate 2-phosphate <=> 3-Phospho-D-glycerate | cytosol | 5.4.2.1, 5.4.2.11, 5.4.2.12 | ERR2221130.contigs.RAST.CDS.1063 or ERR2221130.contigs.RAST.CDS.427 | -
Fructose-Bisphosphatase | D-Fructose 1,6-bisphosphate + Water => D-Fructose 6-phosphate + hydrogenphosphate | cytosol | 3.1.3.11 | ERR2221130.contigs.RAST.CDS.1355 | -
Glucose-6-Phosphate Isomerase | D-Glucose 6-phosphate <=> D-Fructose 6-phosphate | cytosol | 5.3.1.9 | ERR2221130.contigs.RAST.CDS.1246 | -
Phosphoglucomutase | D-Glucose 1-phosphate <=> D-Glucose 6-phosphate | cytosol | 5.4.2.2, 5.4.2.5, 5.4.2.8 | - | -
Salicin 6 phosphate glucohydrolase | Water + Salicin 6-phosphate => 2-(Hydroxymethyl)phenol + beta-D-glucose 6-phosphate | cytosol | 3.2.1.86 | ERR2221130.contigs.RAST.CDS.1362 or ERR2221130.contigs.RAST.CDS.542 or ERR2221130.contigs.RAST.CDS.1731 or ERR2221130.contigs.RAST.CDS.1732 or ERR2221130.contigs.RAST.CDS.2282 or ERR2221130.contigs.RAST.CDS.1378 | -
Arbutin 6-phosphate glucohydrolase | Arbutin 6-phosphate + Water => D-Glucose 6-phosphate + Hydroquinone | cytosol | 3.2.1.86 | ERR2221130.contigs.RAST.CDS.2282 or ERR2221130.contigs.RAST.CDS.1378 or ERR2221130.contigs.RAST.CDS.1362 or ERR2221130.contigs.RAST.CDS.542 or ERR2221130.contigs.RAST.CDS.1731 or ERR2221130.contigs.RAST.CDS.1732 | -
Arbutin 6-phosphate glucohydrolase | Arbutin 6-phosphate + Water => beta-D-glucose 6-phosphate + Hydroquinone | cytosol | 3.2.1.86 | ERR2221130.contigs.RAST.CDS.1378 or ERR2221130.contigs.RAST.CDS.2282 or ERR2221130.contigs.RAST.CDS.1732 or ERR2221130.contigs.RAST.CDS.1362 or ERR2221130.contigs.RAST.CDS.542 or ERR2221130.contigs.RAST.CDS.1731 | -
alcohol dehydrogenase (ethanol) | Ethanol + Nicotinamide adenine dinucleotide <=> Acetaldehyde + proton + Nicotinamide adenine dinucleotide - reduced | cytosol | 1.1.1.1, 1.1.1.71 | ERR2221130.contigs.RAST.CDS.37 or ERR2221130.contigs.RAST.CDS.2279 | -
Aldehyde Dehydrogenase (Acetaldehyde, NAD) | Acetaldehyde + Water + Nicotinamide adenine dinucleotide => Acetate + 2 proton + Nicotinamide adenine dinucleotide - reduced | cytosol | 1.2.1.3, 1.2.1.5 | ERR2221130.contigs.RAST.CDS.507 or ERR2221130.contigs.RAST.CDS.2222 or ERR2221130.contigs.RAST.CDS.1909 or ERR2221130.contigs.RAST.CDS.1802 | -
Acetyl Coenzyme A Synthetase | Acetate + ATP + Coenzyme A => Acetyl-CoA + AMP + Diphosphate | cytosol | 6.2.1.1 | ERR2221130.contigs.RAST.CDS.856 | -
pyruvate dehydrogenase (dihydrolipoamide) reversible | S-Acetyldihydrolipoamide + Coenzyme A <=> Acetyl-CoA + dihydrolipoamide | cytosol | 2.3.1.12 | ERR2221130.contigs.RAST.CDS.113 | -
pyruvate dehydrogenase (dihydrolipoamide dehydrogenase) | dihydrolipoamide + Nicotinamide adenine dinucleotide => proton + lipoamide + Nicotinamide adenine dinucleotide - reduced | cytosol | 1.8.1.4 | ERR2221130.contigs.RAST.CDS.2674 or ERR2221130.contigs.RAST.CDS.114 or ERR2221130.contigs.RAST.CDS.1319 | -
Thiamin diphosphate carboxylase | Acetaldehyde + Thiamine diphosphate <=> Hydroxy ethyl Thiamin diphosphate | cytosol | - | ERR2221130.contigs.RAST.CDS.1413 | -
aldehyde dehydrogenase D glyceraldehyde NAD | D-Glyceraldehyde + Water + Nicotinamide adenine dinucleotide => D-glycerate + 2 proton + Nicotinamide adenine dinucleotide - reduced | cytosol | - | ERR2221130.contigs.RAST.CDS.1802 or ERR2221130.contigs.RAST.CDS.1909 or ERR2221130.contigs.RAST.CDS.2222 or ERR2221130.contigs.RAST.CDS.507 | -
6-phospho-beta-glucosidase | 6-Phospho-beta-D-glucosyl-(1,4)-D-glucose + Water => D-Glucose 6-phosphate + D-glucose | cytosol | 3.2.1.86 | ERR2221130.contigs.RAST.CDS.1378 or ERR2221130.contigs.RAST.CDS.2282 or ERR2221130.contigs.RAST.CDS.1732 or ERR2221130.contigs.RAST.CDS.1731 or ERR2221130.contigs.RAST.CDS.542 or ERR2221130.contigs.RAST.CDS.1362 | -
aldose 1-epimerase (glucose), reversible | beta D-glucose <=> D-glucose | cytosol | 5.1.3.3 | ERR2221130.contigs.RAST.CDS.929 | -
Hexokinase (D-Glucose:ATP) | ATP + D-glucose => ADP + D-Glucose 6-phosphate + proton | cytosol | 2.7.1.1, 2.7.1.2 | ERR2221130.contigs.RAST.CDS.2617 | -
Enolase | D-Glycerate 2-phosphate <=> Water + Phosphoenolpyruvate | cytosol | 4.2.1.11 | ERR2221130.contigs.RAST.CDS.426 | -
Pyruvate Kinase | ADP + proton + Phosphoenolpyruvate => ATP + Pyruvate | cytosol | 2.7.1.40 | ERR2221130.contigs.RAST.CDS.896 | -
L-Lactate Dehydrogenase | L-lactate + Nicotinamide adenine dinucleotide <=> proton + Nicotinamide adenine dinucleotide - reduced + Pyruvate | cytosol | 1.1.1.27 | ERR2221130.contigs.RAST.CDS.1155 | -
fructose-1-phosphate kinase | ATP + D-Fructose 1-phosphate => ADP + D-Fructose 1,6-bisphosphate + proton | cytosol | 2.7.1.56 | ERR2221130.contigs.RAST.CDS.490 and ERR2221130.contigs.RAST.CDS.1507 | -
ATPD-glucose 6-phosphotransferase | ATP + beta D-glucose => ADP + beta-D-glucose 6-phosphate + proton | cytosol | 2.7.1.1 | ERR2221130.contigs.RAST.CDS.2617 | -
Phosphofructokinase | ATP + D-Tagatose 6-phosphate => ADP + proton + D-Tagatose 1,6-biphosphate | cytosol | 2.7.1.11 | (ERR2221130.contigs.RAST.CDS.1507 and ERR2221130.contigs.RAST.CDS.490) or ERR2221130.contigs.RAST.CDS.895 | -

Genes: ERR2221130.contigs.RAST.CDS.1732, ERR2221130.contigs.RAST.CDS.1362, ERR2221130.contigs.RAST.CDS.1731, ERR2221130.contigs.RAST.CDS.542, ERR2221130.contigs.RAST.CDS.1378, ERR2221130.contigs.RAST.CDS.2282, ERR2221130.contigs.RAST.CDS.856, ERR2221130.contigs.RAST.CDS.417, ERR2221130.contigs.RAST.CDS.37, ERR2221130.contigs.RAST.CDS.2279, ERR2221130.contigs.RAST.CDS.507, ERR2221130.contigs.RAST.CDS.2222, ERR2221130.contigs.RAST.CDS.1909, ERR2221130.contigs.RAST.CDS.1802, ERR2221130.contigs.RAST.CDS.426, ERR2221130.contigs.RAST.CDS.525, ERR2221130.contigs.RAST.CDS.1912, ERR2221130.contigs.RAST.CDS.1725, ERR2221130.contigs.RAST.CDS.1437, ERR2221130.contigs.RAST.CDS.1355, ERR2221130.contigs.RAST.CDS.490, ERR2221130.contigs.RAST.CDS.1507, ERR2221130.contigs.RAST.CDS.1246, ERR2221130.contigs.RAST.CDS.929, ERR2221130.contigs.RAST.CDS.430, ERR2221130.contigs.RAST.CDS.1979, ERR2221130.contigs.RAST.CDS.2617, ERR2221130.contigs.RAST.CDS.1155, ERR2221130.contigs.RAST.CDS.113, ERR2221130.contigs.RAST.CDS.2674, ERR2221130.contigs.RAST.CDS.114, ERR2221130.contigs.RAST.CDS.1319, ERR2221130.contigs.RAST.CDS.895, ERR2221130.contigs.RAST.CDS.429, ERR2221130.contigs.RAST.CDS.1063, ERR2221130.contigs.RAST.CDS.427, ERR2221130.contigs.RAST.CDS.896, ERR2221130.contigs.RAST.CDS.1413, ERR2221130.contigs.RAST.CDS.428